LPS lipid A biosynthesis in Allochromatium humboldtianum

Class: Bacterial outer membrane biogenesis. Proteins placed by automatic annotation (unreviewed entries).

Member: glucosamine-1-phosphate N-acetyltransferase (EC 2.3.1.157); UDP-N-acetylglucosamine diphosphorylase (EC 2.7.7.23). Genes: glmU (HW932_00450, A0A850R964)
  alpha-D-glucosamine 1-phosphate + acetyl-CoA = N-acetyl-alpha-D-glucosamine 1-phosphate + CoA + H(+) [RHEA:13725]
  N-acetyl-alpha-D-glucosamine 1-phosphate + UTP + H(+) = UDP-N-acetyl-alpha-D-glucosamine + diphosphate [RHEA:13509]
Member: UDP-3-O-(3-hydroxymyristoyl)glucosamine N-acyltransferase (EC 2.3.1.191). Genes: lpxD (HW932_17365, A0A850RJH9)
  a UDP-3-O-[(3R)-3-hydroxyacyl]-alpha-D-glucosamine + a (3R)-hydroxyacyl-[ACP] = a UDP-2-N,3-O-bis[(3R)-3-hydroxyacyl]-alpha-D-glucosamine + holo-[ACP] + H(+) [RHEA:53836]
Member: lipid-A-disaccharide synthase (EC 2.4.1.182). Genes: lpxB (HW932_17380, A0A850RQ57)
  a lipid X + a UDP-2-N,3-O-bis[(3R)-3-hydroxyacyl]-alpha-D-glucosamine = a lipid A disaccharide + UDP + H(+) [RHEA:67828]
